Lama5
Organism: Rattus norvegicus

Receptors in cell-cell communication lists:
- Bcam (Basal cell adhesion molecule): listed by ConnectomeDB2025; inferred from the human pair; PMID 11133776, 12244066
- Cd44 (CD44 antigen): listed by ConnectomeDB2025; inferred from the human pair; PMID 15256450
- Dag1: listed by ConnectomeDB2025; inferred from the human pair; PMID 14701821, 16709410
- Itga3: listed by ConnectomeDB2025; inferred from the human pair; PMID 16413178, 9624186
- Itga6: listed by ConnectomeDB2025; inferred from the human pair; PMID 10194432, 16413178
- Itga7 (Integrin alpha-7): listed by ConnectomeDB2025; inferred from the human pair; PMID 16413178
- Itgb1 (Integrin beta-1): listed by ConnectomeDB2025; inferred from the human pair; PMID 10194432, 16413178, 9624186
- Itgb4 (Integrin beta-4): listed by ConnectomeDB2025; inferred from the human pair; PMID 16413178